Organism: Rhodinocichla rosea. Proteins placed by automatic annotation (unreviewed entries).

Other members. Genes: Phka2 (RHOROS_R11175, A0A7K8RFJ6), Phkb (RHOROS_R14728, A0A7K8S1P0)

Pathway: glycogen metabolism (glycan biosynthesis) in Rhodinocichla rosea.
